MapMan bin: Solute transport > channels > AMT family > ammonium transporter (AMT2/3)
Species: Trifolium pratense
Database: MapMan bin assignment (PLAZA 5.0)
Identifier: 24.3.4.2
Parent bin: Solute transport > channels > AMT family

Genes assigned to this bin (5):
TPR.G8233, TPR.G21325, TPR.G33460, TPR.G6944, TPR.G32015
